# Ubiquinone and other terpenoid-quinone biosynthesis - Agrilutibacter terrestris
KEGG pathway lsx00130
Organism: Agrilutibacter terrestris (Prokaryotes > Bacteria > other Gammaproteobacteria > Agrilutibacter)
Projected from a reference pathway through KEGG orthologs, so not all of it need apply to this organism.
Class: Metabolism > Metabolism of cofactors and vitamins

Ubiquinone (UQ), also called coenzyme Q, and plastoquinone (PQ) are electron carriers in oxidative phosphorylation and photosynthesis, respectively. The quinoid nucleus of ubiquinone is derived from the shikimate pathway; 4-hydroxybenzoate is directly formed from chorismate in bacteria, while it can be formed from either chorismate or tyrosine in yeast. The following biosynthesis of terpenoid moiety involves reactions of prenylation, decarboxylation, and three hydroxylations alternating with three methylations. The order of these reactions are somewhat different between bacteria and yeast. Phylloquinone (vitamin K1), menaquinone (vitamin K2), and tocopherol (vitamin E) are fat-soluble vitamins. Phylloquinone is a compound present in all photosynthetic plants serving as a cofactor for photosystem I-mediated electron transport. Menaquinone is an obligatory component of the electron-transfer pathway in bacteria.

[Ubiquinone biosynthesis, prokaryotes, chorismate (+ polyprenyl-PP) => ubiquinol (module M00117, partly present)]
(1) Chorismate <=> 4-Hydroxybenzoate. 4-Hydroxybenzoate + Pyruvate <=> Chorismate (R01302, EC 4.1.3.40). Catalysed by chorismate lyase / 3-hydroxybenzoate synthase: H8B22_08350.
(2) 4-Hydroxybenzoate + all-trans-Polyprenyl diphosphate => 4-Hydroxy-3-polyprenylbenzoate. all-trans-Polyprenyl diphosphate + 4-Hydroxybenzoate <=> 4-Hydroxy-3-polyprenylbenzoate + Diphosphate (R05000, EC 2.5.1.39). Catalysed by 4-hydroxybenzoate polyprenyltransferase: ubiA (H8B22_07840).
(3) 4-Hydroxy-3-polyprenylbenzoate => 2-Polyprenylphenol. Reaction R04985. No gene is listed for this step.
(4) 2-Polyprenylphenol => 2-Polyprenyl-6-hydroxyphenol. Reaction R08768. No gene is listed for this step.
(5) 2-Polyprenyl-6-hydroxyphenol => 2-Polyprenyl-6-methoxyphenol. 2-Polyprenyl-6-hydroxyphenol + S-Adenosyl-L-methionine <=> 2-Polyprenyl-6-methoxyphenol + S-Adenosyl-L-homocysteine (R08769, EC 2.1.1.222). Catalysed by 2-polyprenyl-6-hydroxyphenyl methylase / 3-demethylubiquinone-9 3-methyltransferase: ubiG (H8B22_13365).
(6) 2-Polyprenyl-6-methoxyphenol => 2-Methoxy-6-all-trans-polyprenyl-1,4-benzoquinol. 2-Polyprenyl-6-methoxyphenol + Oxygen <=> 2-Methoxy-6-all-trans-polyprenyl-1,4-benzoquinol + H2O (R12658, EC 1.14.13.-). Catalysed by 2-octaprenyl-6-methoxyphenol hydroxylase: ubiH (H8B22_10025).
(7) 2-Methoxy-6-all-trans-polyprenyl-1,4-benzoquinol => 5-Methoxy-2-methyl-3-(all-trans-polyprenyl)benzene-1,4-diol. S-Adenosyl-L-methionine + 2-Methoxy-6-all-trans-polyprenyl-1,4-benzoquinol <=> S-Adenosyl-L-homocysteine + 5-Methoxy-2-methyl-3-(all-trans-polyprenyl)benzene-1,4-diol (R09737, EC 2.1.1.201). Catalysed by demethylmenaquinone methyltransferase / 2-methoxy-6-polyprenyl-1,4-benzoquinol methylase: ubiE (H8B22_09125).
(8) 5-Methoxy-2-methyl-3-(all-trans-polyprenyl)benzene-1,4-diol => 3-Demethylubiquinol. 5-Methoxy-2-methyl-3-(all-trans-polyprenyl)benzene-1,4-diol + Reduced acceptor + Oxygen <=> 3-Demethylubiquinol + Acceptor + H2O (R12067, EC 1.14.99.60). Catalysed by 3-demethoxyubiquinol 3-hydroxylase: H8B22_10030; 3-demethoxyubiquinol 3-hydroxylase: coq7 (H8B22_04285).
(9) 3-Demethylubiquinol => Ubiquinol. S-Adenosyl-L-methionine + 3-Demethylubiquinol <=> S-Adenosyl-L-homocysteine + Ubiquinol (R12657, EC 2.1.1.64). Catalysed by 2-polyprenyl-6-hydroxyphenyl methylase / 3-demethylubiquinone-9 3-methyltransferase: ubiG.

[Further reactions]
  1,4-Dihydroxy-2-naphthoyl-CoA => 1,4-Dihydroxy-2-naphthoate. 1,4-Dihydroxy-2-naphthoyl-CoA + H2O <=> 1,4-Dihydroxy-2-naphthoate + CoA (R07262, EC 3.1.2.28). Catalysed by 1,4-dihydroxy-2-naphthoyl-CoA hydrolase: H8B22_07005.
  Demethylmenaquinol => Menaquinol. Demethylmenaquinol + S-Adenosyl-L-methionine <=> Menaquinol + S-Adenosyl-L-homocysteine (R09736, EC 2.1.1.163). Catalysed by demethylmenaquinone methyltransferase / 2-methoxy-6-polyprenyl-1,4-benzoquinol methylase: ubiE.
  Phylloquinone => Phylloquinol. Phylloquinone + NADH + H+ <=> Phylloquinol + NAD+ (R03816, EC 1.6.5.2). Catalysed by NAD(P)H dehydrogenase (quinone): wrbA (H8B22_10225).
  Links 2-Polyprenyl-3-methyl-6-methoxy-1,4-benzoquinone and 2-Polyprenyl-3-methyl-5-hydroxy-6-methoxy-1,4-benzoquinone. 2-Polyprenyl-3-methyl-6-methoxy-1,4-benzoquinone + Reduced acceptor + Oxygen <=> 2-Polyprenyl-3-methyl-5-hydroxy-6-methoxy-1,4-benzoquinone + Acceptor + H2O (R08775, EC 1.14.13.-). Catalysed by 3-demethoxyubiquinol 3-hydroxylase: H8B22_10030; 3-demethoxyubiquinol 3-hydroxylase: coq7.
  Menaquinone => Menaquinol. Menaquinone + H+ + NADH <=> Menaquinol + NAD+ (R02964, EC 1.6.5.2). Catalysed by NAD(P)H dehydrogenase (quinone): wrbA.
  3-(4-Hydroxyphenyl)pyruvate => Homogentisate. 3-(4-Hydroxyphenyl)pyruvate + Oxygen <=> Homogentisate + CO2 (R02521, EC 1.13.11.27). Catalysed by 4-hydroxyphenylpyruvate dioxygenase: hppD (H8B22_04420).
  2-Polyprenyl-6-methoxyphenol + Oxygen <=> 2-Polyprenyl-6-methoxy-1,4-benzoquinone + H2O (R08773, EC 1.14.13.-). Catalysed by 2-octaprenyl-6-methoxyphenol hydroxylase: ubiH.
  2-Polyprenyl-6-methoxy-1,4-benzoquinone + S-Adenosyl-L-methionine <=> 2-Polyprenyl-3-methyl-6-methoxy-1,4-benzoquinone + S-Adenosyl-L-homocysteine (R08774). Catalysed by demethylmenaquinone methyltransferase / 2-methoxy-6-polyprenyl-1,4-benzoquinol methylase: ubiE.

[Compounds on the reference map, across all species]
L-Tyrosine; 4-Hydroxybenzoate; p-Coumaroyl-CoA; Chorismate; Geranyl diphosphate; Geranylgeranyl diphosphate; Ubiquinol; Ubiquinone; trans-Cinnamate; Homogentisate; 4-Coumarate; Menaquinone; Isochorismate; 3-(4-Hydroxyphenyl)pyruvate; Phylloquinone; alpha-Tocopherol; gamma-Tocopherol; 2-Succinylbenzoate; 4-Hydroxybenzoyl-CoA; 2-Succinylbenzoyl-CoA; Phylloquinol; 1,4-Dihydroxy-2-naphthoate; (R)-3-(4-Hydroxyphenyl)lactate; 4-(beta-D-Glucosyloxy)benzoate; all-trans-Nonaprenyl diphosphate; Phytyl diphosphate; 2-Polyprenylphenol; (1R,6R)-6-Hydroxy-2-succinylcyclohexa-2,4-diene-1-carboxylate; Menaquinol; all-trans-Polyprenyl diphosphate; 4-Hydroxy-3-polyprenylbenzoate; Vitamin K1 epoxide; Spirodilactone; Geranylhydroquinone; 2-Phytyl-1,4-naphthoquinone; delta-Tocopherol; beta-Tocopherol; alpha-Tocotrienol; beta-Tocotrienol; gamma-Tocotrienol; delta-Tocotrienol; 1,4-Dihydroxy-2-naphthoyl-CoA; 2-Methyl-6-phytylquinol; 2,3-Dimethyl-5-phytylquinol; 2-Succinyl-5-enolpyruvyl-6-hydroxy-3-cyclohexene-1-carboxylate; Plastoquinol-9; Futalosine; Dehypoxanthine futalosine; Cyclic dehypoxanthine futalosine; 1,4-Dihydroxy-6-naphthoate; Shikonin; 2-Polyprenyl-6-hydroxyphenol; 2-Polyprenyl-6-methoxyphenol; 3,4-Dihydroxy-5-polyprenylbenzoate; 3-Methoxy-4-hydroxy-5-polyprenylbenzoate; 2-Polyprenyl-3-methyl-6-methoxy-1,4-benzoquinone; 2-Polyprenyl-3-methyl-5-hydroxy-6-methoxy-1,4-benzoquinone; 2-Methyl-6-solanyl-1,4-benzoquinol; Geranyl-hydroxybenzoate; 3''-Hydroxy-geranylhydroquinone; Deoxyshikonin; Dihydroechinofuran; Dihydroshikonofuran; Demethylmenaquinol; 2-Methoxy-6-all-trans-polyprenyl-1,4-benzoquinol; 5-Methoxy-2-methyl-3-(all-trans-polyprenyl)benzene-1,4-diol; 2,3-Epoxymenaquinone; 6-Geranylgeranyl-2-methylbenzene-1,4-diol; 6-Geranylgeranyl-2,3-dimethylbenzene-1,4-diol; 3-[(1-Carboxyvinyl)oxy]benzoate; 6-Amino-6-deoxyfutalosine; Demethylphylloquinol; 3-Demethylubiquinol; 2-Carboxy-1,4-naphthoquinone

[Related pathways]
  Oxidative phosphorylation; Phenylalanine, tyrosine and tryptophan biosynthesis; Terpenoid backbone biosynthesis
